Organism: Rhodospirillum centenum SW. Proteins placed by automatic annotation (unreviewed entries).

Member: 6-carboxytetrahydropterin synthase (EC 4.1.2.50). Genes: RC1_2930 (B6IVH4)
  7,8-dihydroneopterin 3'-triphosphate + H2O = 6-carboxy-5,6,7,8-tetrahydropterin + triphosphate + acetaldehyde + 2 H(+) [RHEA:27966]

Pathway: 7-cyano-7-deazaguanine biosynthesis (purine metabolism) in Rhodospirillum centenum SW.
